# Redox homeostasis > glutathione-based redox regulation > glutathione degradation > gamma-glutamyl cyclotransferase

Organism: Arabidopsis thaliana
Source: MapMan bin assignment (PLAZA 5.0)

Genes assigned to this bin (3):
- AT1G44790 (ChaC-like family protein)
- AT4G31290 (ChaC-like family protein)
- AT5G26220 (ChaC-like family protein)

Identifier: 10.3.2.1
Parent bin: Redox homeostasis > glutathione-based redox regulation > glutathione degradation
